Pathway: Arginine biosynthesis - Metabacillus hrfriensis
KEGG pathway mhrf00220
Organism: Metabacillus hrfriensis (Prokaryotes > Bacteria > Bacilli > Metabacillus)
Derived from the reference map by orthology, which does not show that the pathway is active here.
Only part of this genome's gene assignments is listed here.
Class: Metabolism > Amino acid metabolism

Urea cycle (module M00029, partly present):
(1) Ammonia => Carbamoyl phosphate. Reaction R00149.
(2) Carbamoyl phosphate + L-Ornithine => L-Citrulline. Carbamoyl phosphate + L-Ornithine <=> Orthophosphate + L-Citrulline (R01398, EC 2.1.3.3). Catalysed by ornithine carbamoyltransferase: argF (QLQ22_05865).
(3) L-Citrulline + L-Aspartate => N-(L-Arginino)succinate. Reaction R01954.
(4) N-(L-Arginino)succinate => L-Arginine + Fumarate. N-(L-Arginino)succinate <=> Fumarate + L-Arginine (R01086, EC 4.3.2.1). Catalysed by argininosuccinate lyase: argH (QLQ22_07050), argH (QLQ22_19295).
(5) L-Arginine => L-Ornithine + Urea. L-Arginine + H2O <=> L-Ornithine + Urea (R00551, EC 3.5.3.1). Catalysed by arginase: rocF (QLQ22_01025).

Further reactions:
N-Acetyl-L-glutamate => N-Acetyl-L-glutamate 5-phosphate. ATP + N-Acetyl-L-glutamate <=> ADP + N-Acetyl-L-glutamate 5-phosphate (R02649, EC 2.7.2.8). Catalysed by acetylglutamate kinase: argB (QLQ22_05845).
N-Acetyl-L-glutamate 5-phosphate => N-Acetyl-L-glutamate 5-semialdehyde. N-Acetyl-L-glutamate 5-semialdehyde + Orthophosphate + NADP+ <=> N-Acetyl-L-glutamate 5-phosphate + NADPH + H+ (R03443, EC 1.2.1.38). Catalysed by N-acetyl-gamma-glutamyl-phosphate reductase: argC (QLQ22_05835).
Ammonia => L-Glutamine. ATP + L-Glutamate + Ammonia <=> ADP + Orthophosphate + L-Glutamine (R00253, EC 6.3.1.2). Catalysed by glutamine synthetase: glnA (QLQ22_12020).
L-Glutamine => Ammonia. L-Glutamine + H2O <=> L-Glutamate + Ammonia (R00256, EC 3.5.1.2). Catalysed by phosphoribosylformylglycinamidine synthase subunit PurQ / glutaminase: purQ (QLQ22_01815).

Modules complete in this genome:
Ornithine biosynthesis, glutamate => ornithine (M00028)
